A KEGG organism pathway
Organism: Salisediminibacterium beveridgei (Prokaryotes > Bacteria > Bacilli > Salisediminibacterium)
Genes are placed on KEGG's reference pathway by orthology. The organism may not use every step.

Reaction sequence 1
1. GTP => 2,5-Diamino-6-(5-phospho-D-ribosylamino)pyrimidin-4(3H)-one. GTP + 4 H2O <=> Formate + 2,5-Diamino-6-(5-phospho-D-ribosylamino)pyrimidin-4(3H)-one + 2 Orthophosphate (R00425, EC 3.5.4.25). Catalysed by 3,4-dihydroxy 2-butanone 4-phosphate synthase / GTP cyclohydrolase II: ribBA (BBEV_1387).
2. 2,5-Diamino-6-(5-phospho-D-ribosylamino)pyrimidin-4(3H)-one => 5-Amino-6-(5'-phosphoribosylamino)uracil. 2,5-Diamino-6-(5-phospho-D-ribosylamino)pyrimidin-4(3H)-one + H2O <=> 5-Amino-6-(5'-phosphoribosylamino)uracil + Ammonia (R03459, EC 3.5.4.26). Catalysed by diaminohydroxyphosphoribosylaminopyrimidine deaminase / 5-amino-6-(5-phosphoribosylamino)uracil reductase: ribD (BBEV_1385).
3. 5-Amino-6-(5'-phosphoribosylamino)uracil => 5-Amino-6-(5'-phospho-D-ribitylamino)uracil. 5-Amino-6-(5'-phospho-D-ribitylamino)uracil + NADP+ <=> 5-Amino-6-(5'-phosphoribosylamino)uracil + NADPH + H+ (R03458, EC 1.1.1.193). Catalysed by diaminohydroxyphosphoribosylaminopyrimidine deaminase / 5-amino-6-(5-phosphoribosylamino)uracil reductase: ribD.
4. 5-Amino-6-(5'-phospho-D-ribitylamino)uracil => 5-Amino-6-(1-D-ribitylamino)uracil. 5-Amino-6-(5'-phospho-D-ribitylamino)uracil + H2O <=> 5-Amino-6-(1-D-ribitylamino)uracil + Orthophosphate (R07280, EC 3.1.3.104). Catalysed by 5-amino-6-(5-phospho-D-ribitylamino)uracil phosphatase: BBEV_1660, yitU-2 (BBEV_2037).
5. New starting compound: D-Ribulose 5-phosphate => L-3,4-Dihydroxybutan-2-one 4-phosphate. D-Ribulose 5-phosphate <=> L-3,4-Dihydroxybutan-2-one 4-phosphate + Formate (R07281, EC 4.1.99.12). Catalysed by 3,4-dihydroxy 2-butanone 4-phosphate synthase / GTP cyclohydrolase II: ribBA.
6. 5-Amino-6-(1-D-ribitylamino)uracil + L-3,4-Dihydroxybutan-2-one 4-phosphate => 6,7-Dimethyl-8-(D-ribityl)lumazine. 5-Amino-6-(1-D-ribitylamino)uracil + L-3,4-Dihydroxybutan-2-one 4-phosphate <=> 6,7-Dimethyl-8-(D-ribityl)lumazine + 2 H2O + Orthophosphate (R04457, EC 2.5.1.78). Catalysed by 6,7-dimethyl-8-ribityllumazine synthase: ribH (BBEV_1388).
7. 6,7-Dimethyl-8-(D-ribityl)lumazine => Riboflavin. 2 6,7-Dimethyl-8-(D-ribityl)lumazine <=> Riboflavin + 5-Amino-6-(1-D-ribitylamino)uracil (R00066, EC 2.5.1.9). Catalysed by riboflavin synthase: ribE (BBEV_1386).
8. Riboflavin => FMN. ATP + Riboflavin <=> ADP + FMN (R00549, EC 2.7.1.26). Catalysed by riboflavin kinase / FMN adenylyltransferase: ribC (BBEV_1778).
9. FMN => FAD. ATP + FMN <=> Diphosphate + FAD (R00161, EC 2.7.7.2). Catalysed by riboflavin kinase / FMN adenylyltransferase: ribC.

Further reactions
Dimethylallyl phosphate + Reduced FMN => Prenylated FMNH2. Dimethylallyl phosphate + Reduced FMN <=> Prenylated FMNH2 + Orthophosphate (R11225, EC 2.5.1.129). Catalysed by flavin prenyltransferase: pad1 (BBEV_2928).
FMN => Reduced FMN. Reduced FMN + NADP+ <=> FMN + NADPH + H+ (R05706, EC 1.5.1.38). Catalysed by FMN reductase: msuE (BBEV_2495); FMN reductase (NADPH): nfrA-2 (BBEV_1978).
Dimethylallyl diphosphate => Dimethylallyl phosphate. Dimethylallyl diphosphate + H2O <=> Dimethylallyl phosphate + Orthophosphate (R12896, EC 3.6.1.-). Catalysed by ADP-ribose diphosphatase: nudF (BBEV_1373).
Prenol => Dimethylallyl phosphate. Prenol + ATP <=> Dimethylallyl phosphate + ADP (R12897, EC 2.7.1.-). Catalysed by hydroxyethylthiazole kinase: thiM (BBEV_0827).

The pathway described above: Riboflavin metabolism - Salisediminibacterium beveridgei
KEGG pathway bbev00740
Class: Metabolism > Metabolism of cofactors and vitamins

Modules complete in this genome
Riboflavin biosynthesis, plants and bacteria, GTP => riboflavin/FMN/FAD (M00125)
